LPS lipid A biosynthesis in Rubinisphaera italica

Class: Bacterial outer membrane biogenesis. Proteins placed by automatic annotation (unreviewed entries).

Member: UDP-3-O-(3-hydroxymyristoyl)glucosamine N-acyltransferase (EC 2.3.1.191). Genes: lpxD (Pan54_43720, A0A5C5XLQ0)
  a UDP-3-O-[(3R)-3-hydroxyacyl]-alpha-D-glucosamine + a (3R)-hydroxyacyl-[ACP] = a UDP-2-N,3-O-bis[(3R)-3-hydroxyacyl]-alpha-D-glucosamine + holo-[ACP] + H(+) [RHEA:53836]
